Organism: Daucus carota
Source: MapMan bin assignment (PLAZA 5.0)

Genes assigned to this bin (1):
- DCAR_020460

MapMan bin: Protein homeostasis > ubiquitin-proteasome system > 26S proteasome > 19S regulatory particle > non-ATPase components > regulatory component RPN13
Identifier: 19.2.5.2.2.12
Parent bin: Protein homeostasis > ubiquitin-proteasome system > 26S proteasome > 19S regulatory particle > non-ATPase components
